One subsystem of 16bestgem Undaria pinnatifida, a genome-scale metabolic model of Undaria pinnatifida: 5 reactions and 11 genes.

1. RXN-19022
   γ-L-glutamyl 5-phosphate → 5-oxo-L-proline + phosphate + H+  (cytosol)

2. 5-Oxoproline amidohydrolase (ATP-hydrolysing)
   ATP + 5-oxo-L-proline + 2 H2O → H+ + L-glutamate + phosphate + ADP  (cytosol)
   Genes: (UNPIN0054CG0290) or (UNPIN1813CG0020 and UNPIN3300CG0010) or (UNPIN0334CG0200) or (UNPIN3300CG0010) or (UNPIN0059CG0310) or (UNPIN1813CG0020)

3. glutaminyl-peptide cyclotransferase
   a [protein] with an N-terminal L-glutamine → a [protein] with an N-terminal 5-oxo-L-proline + ammonium  (cytosol)
   Genes: (UNPIN0594CG0070) or (UNPIN0177CG0140)

4. 5-oxoprolyl-peptidase
   a [protein] with an N-terminal 5-oxo-L-proline + H2O → 5-oxo-L-proline + a peptide  (cytosol)
   Genes: (UNPIN0157CG0020) or (UNPIN0034CG0380) or (UNPIN0034CG0400) or (UNPIN0034CG0390) or (UNPIN0034CG0400 and UNPIN0034CG0390 and UNPIN0034CG0380) or (UNPIN0034CG0400 and UNPIN0034CG0380)

5. RXN-19146
   a [protein] with an N-terminal L-glutamate → a [protein] with an N-terminal 5-oxo-L-proline + H2O  (cytosol)

Subsystem: 5-oxo-L-proline metabolism